Organism: Pseudomonas fluorescens SBW25
Source: PFLU216595Cyc 22.5 (computationally predicted pathway/genome database)

Reaction steps:
1. ATP + pyridoxamine => H+ + ADP + pyridoxamine 5'-phosphate (EC 2.7.1.35)
   enzyme: pyridoxamine kinase, encoded by PFLU_RS29930
2. oxygen + H2O + pyridoxamine 5'-phosphate => ammonium + hydrogen peroxide + pyridoxal 5'-phosphate (EC 1.4.3.5)
   enzyme: pyridoxamine 5'-phosphate oxidase, encoded by PFLU_RS23570, PFLU_RS19590
   enzyme: pyridoxine/pyridoxamine 5'-phosphate oxidase, encoded by pdxH (PFLU_RS06560)
3. ATP + pyridoxine => H+ + ADP + pyridoxine 5'-phosphate (EC 2.7.1.35)
   enzyme: pyridoxamine kinase, encoded by PFLU_RS29930
4. oxygen + pyridoxine 5'-phosphate => hydrogen peroxide + pyridoxal 5'-phosphate (EC 1.4.3.5)
   enzyme: pyridoxamine 5'-phosphate oxidase, encoded by PFLU_RS23570, PFLU_RS19590
   enzyme: pyridoxine/pyridoxamine 5'-phosphate oxidase, encoded by pdxH (PFLU_RS06560)
5. pyridoxal + ATP => pyridoxal 5'-phosphate + H+ + ADP (EC 2.7.1.35)
   enzyme: pyridoxamine kinase, encoded by PFLU_RS29930

Genes (4): PFLU_RS29930, PFLU_RS23570, PFLU_RS19590, pdxH

Pathway name: pyridoxal 5'-phosphate salvage I

Identifier: PLPSAL-PWY
Synonyms: vitamin B6 salvage I
Pathway class: Vitamin B6 Biosynthesis
Part of: superpathway of pyridoxal 5'-phosphate biosynthesis and salvage
Evidence: computational
